Menaquinone biosynthesis in Pedobacter insulae

Class: Quinol/quinone metabolism. Proteins placed by automatic annotation (unreviewed entries).

Sub-pathway: menaquinol from 1,4-dihydroxy-2-naphthoate
Step 2 of 2: demethylmenaquinone methyltransferase (EC 2.1.1.163). Genes: menG (SAMN04489864_10661, A0A1I2XVH4)
  a 2-demethylmenaquinol + S-adenosyl-L-methionine = a menaquinol + S-adenosyl-L-homocysteine + H(+) [RHEA:42640]

Not placed at a step:
Member: futalosine hydrolase (EC 3.2.2.26). Genes: mqnB (SAMN04489864_101106, A0A1I2T5F2)
  futalosine + H2O = dehypoxanthine futalosine + hypoxanthine [RHEA:25904]
Member: aminodeoxyfutalosine synthase (EC 2.5.1.120). Genes: mqnE (SAMN04489864_104171, A0A1I2WQJ9)
  3-[(1-carboxyvinyl)-oxy]benzoate + S-adenosyl-L-methionine + H2O = 6-amino-6-deoxyfutalosine + hydrogencarbonate + L-methionine + H(+) [RHEA:33075]
Member: 5,8-dihydroxy-2-naphthoate synthase (EC 4.1.99.29). Genes: mqnD (SAMN04489864_101105, A0A1I2T5D5)
  cyclic dehypoxanthinylfutalosinate = 1,4-dihydroxy-6-naphthoate + dihydroxyacetone [RHEA:33087]
Member: chorismate dehydratase (EC 4.2.1.151). Genes: mqnA (SAMN04489864_104173, A0A1I2WN52)
  chorismate = 3-[(1-carboxyvinyl)-oxy]benzoate + H2O [RHEA:40051]
